Organism: Rozella allomycis CSF55. Proteins placed by automatic annotation (unreviewed entries).

Other members. Genes: O9G_001951 (A0A075APE0), O9G_000808 (A0A075AR70)

Pathway: L-lysine degradation via saccharopine pathway (amino-acid degradation) in Rozella allomycis CSF55.
